Pathway: Sulfur metabolism - Candidatus Tokpelaia hoelldoblerii
KEGG pathway thd00920
Organism: Candidatus Tokpelaia hoelldoblerii (Prokaryotes > Bacteria > Alphaproteobacteria > Tokpelaia)
The steps and any description are KEGG's general ones. This genome's genes are matched to them by orthology.
Class: Metabolism > Energy metabolism

Sulfur is an essential element for life and the metabolism of organic sulfur compounds plays an important role in the global sulfur cycle. Sulfur occurs in various oxidation states ranging from +6 in sulfate to -2 in sulfide (H2S). Sulfate reduction can occur in both an energy consuming assimilatory pathway and an energy producing dissimilatory pathway. The assimilatory pathway, which is found in a wide range of organisms, produces reduced sulfur compounds for the biosynthesis of S-containing amino acids and does not lead to direct excretion of sulfide. In the dissimilatory pathway, which is restricted to obligatory anaerobic bacterial and archaeal lineages, sulfate (or sulfur) is the terminal electron acceptor of the respiratory chain producing large quantities of inorganic sulfide. Both pathways start from the activation of sulfate by reaction with ATP to form adenylyl sulfate (APS). In the assimilatory pathway APS is converted to 3'-phosphoadenylyl sulfate (PAPS) and then reduced to sulfite, and sulfite is further reduced to sulfide by the assimilatory sulfite reductase. In the dissimilatory pathway APS is directly reduced to sulfite, and sulfite is further reduced to sulfide by the dissimilatory sulfite reductase. The capacity for oxidation of sulfur is quite widespread among bacteria and archaea, comprising phototrophs and chemolithoautotrophs. The SOX (sulfur-oxidation) system is a well-known sulfur oxidation pathway and is found in both photosynthetic and non-photosynthetic sulfur-oxidizing bacteria. Green sulfur bacteria and purple sulfur bacteria carry out anoxygenic photosynthesis with reduced sulfur compounds such as sulfide and elemental sulfur, as well as thiosulfate (in some species with the SOX system), as the electron donor for photoautotrophic growth. In some chemolithoautotrophic sulfur oxidizers (such as Thiobacillus denitrificans), it has been suggested that dissimilatory sulfur reduction enzymes operate in the reverse direction, forming a sulfur oxidation pathway from sulfite to APS and then to sulfate.

Cysteine biosynthesis, serine => cysteine (module M00021, complete in this genome)
(1) L-Serine => O-Acetyl-L-serine. L-Serine + Acetyl-CoA <=> O-Acetyl-L-serine + CoA (R00586, EC 2.3.1.30). Catalysed by serine O-acetyltransferase: BHV28_10170.
(2) O-Acetyl-L-serine + Hydrogen sulfide => L-Cysteine. O-Acetyl-L-serine + Hydrogen sulfide <=> L-Cysteine + Acetate (R00897, EC 2.5.1.47). Catalysed by cysteine synthase: BHV28_01590.

Further reactions
  O-Succinyl-L-homoserine + Hydrogen sulfide => Succinate + L-Homocysteine. O-Succinyl-L-homoserine + Hydrogen sulfide <=> L-Homocysteine + Succinate (R01288, EC 2.5.1.-). Catalysed by O-succinylhomoserine sulfhydrylase: BHV28_14840.
  L-Homoserine => O-Succinyl-L-homoserine. Succinyl-CoA + L-Homoserine <=> CoA + O-Succinyl-L-homoserine (R01777, EC 2.3.1.46). Catalysed by homoserine O-acetyltransferase/O-succinyltransferase: metX (BHV28_16300).
  Alkanesulfonate => Sulfite. Alkanesulfonate + Reduced FMN + Oxygen <=> Aldehyde + FMN + Sulfite + H2O (R07210, EC 1.14.14.5). Catalysed by FMN reductase: BHV28_03090.
  Methanesulfonic acid => Sulfite. Methanesulfonic acid + Reduced FMN + Oxygen <=> FMN + Sulfite + H2O + Formaldehyde (R10206, EC 1.14.14.34, 1.14.14.5). Catalysed by FMN reductase: BHV28_03090.

Modules complete in this genome
  Cysteine biosynthesis, serine => cysteine (M00021)
